Organism: Proteiniclasticum ruminis. Proteins placed by automatic annotation (unreviewed entries).

Sub-pathway: (S)-lactate from pyruvate
Step 1 of 1: L-lactate dehydrogenase (EC 1.1.1.27). Genes: ldh (SAMN04488695_11222, A0A1I5E034)
  (S)-lactate + NAD(+) = pyruvate + NADH + H(+) [RHEA:23444]

Pathway: pyruvate fermentation to lactate (fermentation) in Proteiniclasticum ruminis.
